Malonyl-CoA biosynthesis in Paenibacillus lycopersici

Class: Lipid metabolism. Proteins placed by automatic annotation (unreviewed entries).

Sub-pathway: malonyl-CoA from acetyl-CoA
Step 1 of 1: biotin carboxylase (EC 6.3.4.14). Genes: accC (GXP70_11190, A0A6C0G1L7)
  N(6)-biotinyl-L-lysyl-[protein] + hydrogencarbonate + ATP = N(6)-carboxybiotinyl-L-lysyl-[protein] + ADP + phosphate + H(+) [RHEA:13501]
Step 1 of 1: acetyl-CoA carboxytransferase (EC 2.1.3.15). Genes: accD (GXP70_09335, A0A6C0FXX2), accA (GXP70_09340, A0A6C0G556)
  N(6)-carboxybiotinyl-L-lysyl-[protein] + acetyl-CoA = N(6)-biotinyl-L-lysyl-[protein] + malonyl-CoA [RHEA:54728]
